Ergothioneine biosynthesis in Nonomuraea zeae

Class: Amino-acid biosynthesis. Proteins placed by automatic annotation (unreviewed entries).

Member: glutamate--cysteine ligase (EC 6.3.2.2). Genes: egtA (ETD85_30415, A0A5S4GAY9)
  L-cysteine + L-glutamate + ATP = gamma-L-glutamyl-L-cysteine + ADP + phosphate + H(+) [RHEA:13285]
Member: L-histidine N(alpha)-methyltransferase (EC 2.1.1.44). Genes: egtD (ETD85_30430, A0A5S4GAW2)
  L-histidine + 3 S-adenosyl-L-methionine = hercynine + 3 S-adenosyl-L-homocysteine + 3 H(+) [RHEA:38471]
Member: gamma-glutamyl hercynylcysteine S-oxide synthase (EC 1.14.99.50). Genes: egtB (ETD85_30420, A0A5S4GUA6)
  gamma-L-glutamyl-L-cysteine + hercynine + O2 = gamma-L-glutamyl-hercynylcysteine S-oxide + H2O [RHEA:42672]
Member: gamma-glutamyl hercynylcysteine S-oxide hydrolase (EC 3.5.1.118). Genes: egtC (ETD85_30425, A0A5S4GC19)
  gamma-L-glutamyl-hercynylcysteine S-oxide + H2O = S-(hercyn-2-yl)-L-cysteine S-oxide + L-glutamate [RHEA:42684]
